Heme O biosynthesis in Erythrobacter sanguineus

Class: Porphyrin-containing compound metabolism. Proteins placed by automatic annotation (unreviewed entries).

Sub-pathway: heme O from protoheme
Step 1 of 1: heme o synthase (EC 2.5.1.141). Genes: ctaB (SAMN02745193_00191, A0A1M7RQ84)
  heme b + (2E,6E)-farnesyl diphosphate + H2O = Fe(II)-heme o + diphosphate [RHEA:28070]
